MapMan bin: Phytohormone action > cytokinin > perception and signal transduction
Species: Saccharum spontaneum
Database: MapMan bin assignment (PLAZA 5.0)
Identifier: 11.4.2
Parent bin: Phytohormone action > cytokinin
Child terms with annotated genes: Phytohormone action > cytokinin > perception and signal transduction > receptor protein (AHK) (10); Phytohormone action > cytokinin > perception and signal transduction > signal transducer (AHP) (14); Phytohormone action > cytokinin > perception and signal transduction > signalling pathway activator (CKI1) (1); Phytohormone action > cytokinin > perception and signal transduction > B-type ARR response activator (22); Phytohormone action > cytokinin > perception and signal transduction > A-type ARR response negative regulator (11)

Phytohormone action > cytokinin > perception and signal transduction > receptor protein (AHK) (10):
- Sspon.04G0003900-1A
- Sspon.01G0027090-3D
- Sspon.01G0027090-2B
- Sspon.04G0003900-4D
- Sspon.03G0000310-1A
- Sspon.04G0003900-2B
- Sspon.07G0035020-2D
- Sspon.01G0027090-1A
- Sspon.03G0000320-1A
- Sspon.03G0000310-2B

Phytohormone action > cytokinin > perception and signal transduction > signal transducer (AHP) (14):
- Sspon.02G0018810-1A
- Sspon.02G0018810-2B
- Sspon.02G0018810-3C
- Sspon.02G0018810-4D
- Sspon.03G0006660-2C
- Sspon.03G0006750-2B
- Sspon.06G0004290-1A
- Sspon.06G0004290-2C
- Sspon.06G0004290-3D
- Sspon.07G0003970-1A
- Sspon.07G0003970-2D
- Sspon.07G0011430-1A
- Sspon.07G0011430-2B
- Sspon.07G0011430-3D

Phytohormone action > cytokinin > perception and signal transduction > signalling pathway activator (CKI1) (1):
- Sspon.08G0012000-2B

Phytohormone action > cytokinin > perception and signal transduction > B-type ARR response activator (22):
- Sspon.01G0036210-1B
- Sspon.01G0036210-1T
- Sspon.01G0036210-2D
- Sspon.03G0000850-1A
- Sspon.03G0000850-1T
- Sspon.03G0000850-2B
- Sspon.04G0001550-1A
- Sspon.04G0001550-1P
- Sspon.04G0001550-2B
- Sspon.04G0001550-2P
- Sspon.04G0001550-3D
- Sspon.04G0016830-3D
- Sspon.04G0028320-1B
- Sspon.04G0028320-2C
- Sspon.04G0028330-1B
- Sspon.08G0005730-2C
- Sspon.08G0005770-1A
- Sspon.08G0025920-1C
- Sspon.08G0026210-1C
- Sspon.08G0026210-2D
- Sspon.08G0026210-2P
- Sspon.08G0028720-1D

Phytohormone action > cytokinin > perception and signal transduction > A-type ARR response negative regulator (11):
- Sspon.02G0019610-2B
- Sspon.02G0019610-3C
- Sspon.03G0026460-2C
- Sspon.04G0011090-3C
- Sspon.04G0021460-1B
- Sspon.04G0021460-2D
- Sspon.05G0019880-1A
- Sspon.05G0019880-2C
- Sspon.05G0019880-3D
- Sspon.05G0024450-1B
- Sspon.05G0024450-2D
